Pathway: Ubiquinone and other terpenoid-quinone biosynthesis - Prevotella communis
KEGG pathway pcou00130
Organism: Prevotella communis (Prokaryotes > Bacteria > Bacteroidota > Prevotella)
Genes are placed on KEGG's reference pathway by orthology. The organism may not use every step.
Class: Metabolism > Metabolism of cofactors and vitamins

[Menaquinone biosynthesis, chorismate (+ polyprenyl-PP) => menaquinol (module M00116, partly present)]
(1) Chorismate <=> Isochorismate (R01717, EC 5.4.4.2). Catalysed by isochorismate synthase: L6468_03745.
(2) Isochorismate => 2-Succinyl-5-enolpyruvyl-6-hydroxy-3-cyclohexene-1-carboxylate. Isochorismate + 2-Oxoglutarate <=> 2-Succinyl-5-enolpyruvyl-6-hydroxy-3-cyclohexene-1-carboxylate + CO2 (R08165, EC 2.2.1.9). Catalysed by 2-succinyl-5-enolpyruvyl-6-hydroxy-3-cyclohexene-1-carboxylate synthase: L6468_03750.
(3) 2-Succinyl-5-enolpyruvyl-6-hydroxy-3-cyclohexene-1-carboxylate => (1R,6R)-6-Hydroxy-2-succinylcyclohexa-2,4-diene-1-carboxylate. Reaction R08166. No gene is listed for this step.
(4) (1R,6R)-6-Hydroxy-2-succinylcyclohexa-2,4-diene-1-carboxylate => 2-Succinylbenzoate. Reaction R04031. No gene is listed for this step.
(5) 2-Succinylbenzoate => 2-Succinylbenzoyl-CoA. ATP + 2-Succinylbenzoate + CoA <=> AMP + Diphosphate + 2-Succinylbenzoyl-CoA (R04030, EC 6.2.1.26). Catalysed by o-succinylbenzoate---CoA ligase: L6468_03770.
(6) 2-Succinylbenzoyl-CoA <=> 1,4-Dihydroxy-2-naphthoyl-CoA. 2-Succinylbenzoyl-CoA <=> 1,4-Dihydroxy-2-naphthoyl-CoA + H2O (R07263, EC 4.1.3.36). Catalysed by naphthoate synthase: menB (L6468_03760).
(7) 1,4-Dihydroxy-2-naphthoyl-CoA => 1,4-Dihydroxy-2-naphthoate. Reaction R07262. No gene is listed for this step.
(8) 1,4-Dihydroxy-2-naphthoate + all-trans-Polyprenyl diphosphate => Demethylmenaquinol. all-trans-Polyprenyl diphosphate + 1,4-Dihydroxy-2-naphthoate <=> Demethylmenaquinol + Diphosphate + CO2 (R10757, EC 2.5.1.74). Catalysed by 1,4-dihydroxy-2-naphthoate polyprenyltransferase: menA (L6468_07385).
(9) Demethylmenaquinol => Menaquinol. Demethylmenaquinol + S-Adenosyl-L-methionine <=> Menaquinol + S-Adenosyl-L-homocysteine (R09736, EC 2.1.1.163). Catalysed by demethylmenaquinone methyltransferase / 2-methoxy-6-polyprenyl-1,4-benzoquinol methylase: ubiE (L6468_06700).

[Further reactions]
  2-Methoxy-6-all-trans-polyprenyl-1,4-benzoquinol => 5-Methoxy-2-methyl-3-(all-trans-polyprenyl)benzene-1,4-diol. S-Adenosyl-L-methionine + 2-Methoxy-6-all-trans-polyprenyl-1,4-benzoquinol <=> S-Adenosyl-L-homocysteine + 5-Methoxy-2-methyl-3-(all-trans-polyprenyl)benzene-1,4-diol (R09737, EC 2.1.1.201). Catalysed by demethylmenaquinone methyltransferase / 2-methoxy-6-polyprenyl-1,4-benzoquinol methylase: ubiE.
  2-Polyprenyl-6-methoxy-1,4-benzoquinone + S-Adenosyl-L-methionine <=> 2-Polyprenyl-3-methyl-6-methoxy-1,4-benzoquinone + S-Adenosyl-L-homocysteine (R08774). Catalysed by demethylmenaquinone methyltransferase / 2-methoxy-6-polyprenyl-1,4-benzoquinol methylase: ubiE.
